Organism: Mus musculus (translated from human by orthology)
Evidence: text mining, prediction, high-throughput screens or automatic expansion of pathway diagrams; not curated as such by hand

Text-mined or predicted regulation:
Transcription factors without a cited paper, each regulates transcription of [this gene product]: Cebpa, Ctcf, E2f4, Egr1, Esr1, Foxa1, Gata3, Hnf4a, Stat1, Tfap2c, Znf263 [PAZAR, DoRothEA confidence D]

Target: Stk33
Identifier: Q924X7
Protein name: Serine/threonine-protein kinase 33